One subsystem of Zymoseptoria_brevis_gca_000966595.ASM96659v1-M-810.5470989024957 (icakin/zt-temperature-prothioconazole), a genome-scale metabolic model of Zymoseptoria brevis: 5 reactions and 9 genes.
The model file names no subsystems; reactions are grouped by the subsystem or pathway that their identifiers have in BiGG, VMH, KEGG or MetaCyc, so a group may be only a fragment of its pathway.

1. primary-amine oxidase (1.4.3.21)
   trimethylenediaminium(2+) + water + dioxygen -> 3-aminopropanal + hydrogen peroxide + ammonium + H+  (cytosol)
   Genes: KJX98042 or KJX96759

2. 3-aminopropanal:NAD+ oxidoreductase (1.2.1.3|1.2.1.5|1.2.1.19)
   3-aminopropanal + water + NAD(1-) -> beta-alanine zwitterion + H+ + NADH(2-)  (cytosol)
   Genes: KJY01957 or KJX97185 or KJX94385 or KJX95724

3. (R)-Pantoate:beta-alanine ligase (AMP-forming) (6.3.2.1)
   beta-alanine zwitterion + ATP(4-) + (R)-pantoate -> AMP(2-) + H+ + (R)-pantothenate + diphosphate(3-)  (cytosol)
   Genes: KJX92531

4. (3.1.2.4)
   3-hydroxypropanoyl-CoA(4-) + water -> 3-hydroxypropionate + coenzyme A(4-) + H+  (mitochondrion)
   Genes: KJY00121

5. L-aspartate 1-carboxy-lyase (beta-alanine-forming) (4.1.1.11|4.1.1.15)
   L-aspartate + H+ -> beta-alanine zwitterion + carbon dioxide  (cytosol)
   Genes: KJX97116

Subsystem: beta-Alanine metabolism